FMN biosynthesis in Virgisporangium aliadipatigenens

Class: Cofactor biosynthesis. Proteins placed by automatic annotation (unreviewed entries).

Sub-pathway: FMN from riboflavin (ATP route)
Step 1 of 1: riboflavin kinase (EC 2.7.1.26); FAD synthase (EC 2.7.7.2). Genes: Val02_27630 (A0A8J3YKC5)
  riboflavin + ATP = FMN + ADP + H(+) [RHEA:14357]
  FMN + ATP + H(+) = FAD + diphosphate [RHEA:17237]
